A KEGG organism pathway
Organism: Sphingobacterium siyangense (Prokaryotes > Bacteria > Bacteroidota > Sphingobacterium)
The steps and any description are KEGG's general ones. This genome's genes are matched to them by orthology.

## Reaction sequence 1
(1) L-Serine => O-Acetyl-L-serine. L-Serine + Acetyl-CoA <=> O-Acetyl-L-serine + CoA (R00586, EC 2.3.1.30). Catalysed by serine O-acetyltransferase: JVX97_26850.
(2) O-Acetyl-L-serine + Hydrogen sulfide => L-Cysteine. O-Acetyl-L-serine + Hydrogen sulfide <=> L-Cysteine + Acetate (R00897, EC 2.5.1.47). Catalysed by cysteine synthase: JVX97_21660.

## Reaction sequence 2 (genes listed for only part of it)
(1) Sulfate <=> Adenylyl sulfate. ATP + Sulfate <=> Diphosphate + Adenylyl sulfate (R00529, EC 2.7.7.4). Catalysed by sulfate adenylyltransferase subunit 1: JVX97_18620; sulfate adenylyltransferase subunit 2: cysD (JVX97_18615).
(2) Adenylyl sulfate => 3'-Phosphoadenylyl sulfate. Reaction R00509. No gene is listed for this step.
(3) 3'-Phosphoadenylyl sulfate => Sulfite. Thioredoxin + 3'-Phosphoadenylyl sulfate <=> Thioredoxin disulfide + Sulfite + Adenosine 3',5'-bisphosphate (R02021, EC 1.8.4.8). Catalysed by phosphoadenosine phosphosulfate reductase: JVX97_18610.
(4) Sulfite <=> Hydrogen sulfide. Hydrogen sulfide + 3 NADP+ + 3 H2O <=> Sulfite + 3 NADPH + 3 H+ (R00858, EC 1.8.1.2). Catalysed by sulfite reductase (NADPH) flavoprotein alpha-component: JVX97_11530. Alternatively: Hydrogen sulfide + 6 Oxidized ferredoxin + 3 H2O <=> Sulfite + 6 Reduced ferredoxin + 6 H+ (R00859, EC 1.8.7.1). Catalysed by sulfite reductase (ferredoxin): JVX97_18595.

## Further reactions
3'-Phosphoadenylyl sulfate => Adenylyl sulfate. 3'-Phosphoadenylyl sulfate + H2O <=> Adenylyl sulfate + Orthophosphate (R00508, EC 3.1.3.7). Catalysed by bifunctional oligoribonuclease and PAP phosphatase NrnA: JVX97_06365.
O-Succinyl-L-homoserine + Hydrogen sulfide => Succinate + L-Homocysteine. O-Succinyl-L-homoserine + Hydrogen sulfide <=> L-Homocysteine + Succinate (R01288, EC 2.5.1.-). Catalysed by O-succinylhomoserine sulfhydrylase: JVX97_05170.
Thiosulfate => Sulfite. Thiosulfate + Cyanide ion <=> Sulfite + Thiocyanate (R01931, EC 2.8.1.1). Catalysed by thiosulfate/3-mercaptopyruvate sulfurtransferase: JVX97_26335.
L-Homoserine => O-Succinyl-L-homoserine. Succinyl-CoA + L-Homoserine <=> CoA + O-Succinyl-L-homoserine (R01777, EC 2.3.1.46). Catalysed by homoserine O-acetyltransferase/O-succinyltransferase: metX (JVX97_13225); homoserine O-succinyltransferase/O-acetyltransferase: metA (JVX97_17405).

Name of this pathway: Sulfur metabolism - Sphingobacterium siyangense
KEGG pathway ssiy00920
Class: Metabolism > Energy metabolism

## Modules complete in this genome
Cysteine biosynthesis, serine => cysteine (M00021)
